Pathway: Styrene degradation - Luteibacter flocculans
KEGG pathway lfl00643
Organism: Luteibacter flocculans (Prokaryotes > Bacteria > other Gammaproteobacteria > Luteibacter)
Projected from a reference pathway through KEGG orthologs, so not all of it need apply to this organism.
Class: Metabolism > Xenobiotics biodegradation and metabolism

[Reactions]
- Homogentisate => 4-Maleylacetoacetate. Homogentisate + Oxygen <=> 4-Maleylacetoacetate (R02519, EC 1.13.11.5). Catalysed by homogentisate 1,2-dioxygenase: IM816_14660.
- 4-Maleylacetoacetate <=> 4-Fumarylacetoacetate (R03181, EC 5.2.1.2). Catalysed by maleylacetoacetate isomerase: maiA (IM816_14575).
- 4-Fumarylacetoacetate => Fumarate + Acetoacetate. Acetoacetate + Fumarate <=> 4-Fumarylacetoacetate + H2O (R01364, EC 3.7.1.2). Catalysed by fumarylacetoacetate (FAA) hydrolase: IM816_14655.
- Acrylamide => Acrylic acid. Acrylic acid + Ammonia <=> Acrylamide + H2O (R05551, EC 3.5.1.4). Catalysed by amidase: IM816_06960, IM816_06965.
- 2-Phenylacetamide => Phenylacetic acid. 2-Phenylacetamide + H2O <=> Phenylacetic acid + Ammonia (R02540, EC 3.5.1.4). Catalysed by amidase: IM816_06960, IM816_06965.
